DTDP-L-rhamnose biosynthesis in Thioalkalivibrio sulfidiphilus HL-EbGr7

Class: Carbohydrate biosynthesis. Proteins placed by automatic annotation (unreviewed entries).

Member: dTDP-4-dehydrorhamnose 3,5-epimerase (EC 5.1.3.13). Genes: Tgr7_2343 (B8GV76)
  dTDP-4-dehydro-6-deoxy-alpha-D-glucose = dTDP-4-dehydro-beta-L-rhamnose [RHEA:16969]
Member: dTDP-4-dehydrorhamnose reductase (EC 1.1.1.133). Genes: Tgr7_2344 (B8GV77)
  dTDP-beta-L-rhamnose + NADP(+) = dTDP-4-dehydro-beta-L-rhamnose + NADPH + H(+) [RHEA:21796]
